A KEGG organism pathway
Organism: Spiroplasma diminutum (Prokaryotes > Bacteria > Mycoplasmatota > Spiroplasma)
Projected from a reference pathway through KEGG orthologs, so not all of it need apply to this organism.

Reactions:
  Glycerone phosphate => D-Glyceraldehyde 3-phosphate. D-Glyceraldehyde 3-phosphate <=> Glycerone phosphate (R01015, EC 5.3.1.1). Catalysed by triosephosphate isomerase (TIM): tpiA (SDIMI_v3c01540).
  scyllo-Inositol <=> 2,4,6/3,5-Pentahydroxycyclohexanone. scyllo-Inositol + NADP+ <=> 2,4,6/3,5-Pentahydroxycyclohexanone + NADPH + H+ (R09954, EC 1.1.1.-). Catalysed by scyllo-inositol 2-dehydrogenase (NADP+): SDIMI_v3c03940.

The pathway described above: Inositol phosphate metabolism - Spiroplasma diminutum
KEGG pathway sdi00562
Class: Metabolism > Carbohydrate metabolism
